Organism: Drosophila melanogaster

Ligands in cell-cell communication lists:
NUCB1 (Nucleobindin): listed by FlyPhoneDB2; other; moderate rank; prediction

Receptor: SP1029